A KEGG organism pathway
Organism: Metabacillus litoralis (Prokaryotes > Bacteria > Bacilli > Metabacillus)
Derived from the reference map by orthology, which does not show that the pathway is active here.

## Genes
* KDJ21_003730: D-alanine--D-alanine ligase [K01921; EC 6.3.2.4]
* KDJ21_003725: UDP-N-acetylmuramoyl-tripeptide--D-alanyl-D-alanine ligase [K01929; EC 6.3.2.10]
* mraY (KDJ21_021725): phospho-N-acetylmuramoyl-pentapeptide-transferase [K01000; EC 2.7.8.13]
* KDJ21_015440: M15 family metallopeptidase [K07260; EC 3.4.17.14]

This pathway is Vancomycin resistance - Metabacillus litoralis.
KEGG pathway mlit01502
Class: Human Diseases > Drug resistance: antimicrobial

Vancomycin (VCM) is a glycopeptide antibiotic agent that inhibits the synthesis of peptidolgycan in the production of bacterial cell walls. It is active in most Gram-positive bacteria and acts by binding to the D-Ala-D-Ala C-terminus of pentapeptide, thus blocking the addition of subunits to the peptidoglycan backbone. The resistance to VCM was first described among enterococci in the late 1980s in Europe. Subsequently, vancomycin-resistant enteococci (VRE) have been observed in many countries. The genes encoding resistance are carried on plasmids that can tranfer themselves from cell to cell and on tranponsons that can jump from plamids to the chromosome. Up to now, at least six resistance operon types are characterized, namely VanA, VanB, VanC, VanD, VanE and VanG. The VanA and VanB operons are detected on plasmids or in the chromosome, whereas the rest are found in the chromosome. In addition, Streptomyces, which is non-pathogenic, non-glycopeptide-producing actinomycete, also shows high-level resistance to VCM. In Streptomyces, novel genes (vanK and vanJ) are characterized with no counterparts found in the resistance clusters of pathogenic bacteria. The expression of vancomycin resistance pathway is induced by the VanS-VanR two component system, and D-Ala-D-Lac or D-Ala-D-Ser dipsipeptides are formed in place of D-Ala-D-Ala dipeptide. Thus, VCM cannot bind to pentadepsipeptide[D-Lac] or pentadepsipeptide[D-Ser]. The D-Ala-D-Lac variation shows high levels of resistance to VCM, especially in VanA type, wheras the D-Ala-D-Ser variation shows low levels of resistance. The modified pepidoglycan can interact with cross-linking enzymes (PBPs), thus cell wall is successfully formed.
